One subsystem of EMBL GEMs Noviherbaspirillum denitrificans TSA40, a genome-scale metabolic model of Noviherbaspirillum denitrificans TSA40: 4 reactions and 4 genes.
The model file names no subsystems; reactions are grouped by the subsystem or pathway that their identifiers have in BiGG, VMH, KEGG or MetaCyc, so a group may be only a fragment of its pathway.

1. Adenosine 5'-phosphosulfate reductase;, EC 1.8.4.10
   Adenosine 5'-phosphosulfate + Reduced thioredoxin → AMP + 2 H+ + Sulfite + Oxidized thioredoxin  (cytosol)
   Genes: WP_088706051.1

2. Thiosulfate Reductase, EC 2.8.1.3
   2 Reduced glutathione + Thiosulfate ⇌ Oxidized glutathione + Hydrogen sulfide + Sulfite  (cytosol)

3. FMNH2 dependent monooxygenase
   Reduced FMN + O2 + Taurine → Aminoacetaldehyde + FMN + H+ + H2O + Sulfite  (cytosol)
   Genes: WP_088708646.1

4. Aminoacetaldehyde oxidation
   Aminoacetaldehyde + H2O + NAD+ → Glycine + 2 H+ + NADH  (cytosol)
   Genes: WP_088707104.1 or WP_088707562.1

Subsystem: Sulfur metabolism